A KEGG organism pathway
Organism: Chryseobacterium gotjawalense (Prokaryotes > Bacteria > Bacteroidota > Chryseobacterium)
The steps and any description are KEGG's general ones. This genome's genes are matched to them by orthology.

Reaction sequence 1
1) Benzoate => (1R,6S)-1,6-Dihydroxycyclohexa-2,4-diene-1-carboxylate. Benzoate + NADH + H+ + Oxygen <=> (1R,6S)-1,6-Dihydroxycyclohexa-2,4-diene-1-carboxylate + NAD+ (R05621, EC 1.14.12.10). Catalysed by benzoate/toluate 1,2-dioxygenase subunit alpha: QGN23_05725; benzoate/toluate 1,2-dioxygenase subunit beta: benB (QGN23_05720); benzoate/toluate 1,2-dioxygenase reductase component: benC (QGN23_05715), QGN23_14155.
2) (1R,6S)-1,6-Dihydroxycyclohexa-2,4-diene-1-carboxylate => Catechol. (1R,6S)-1,6-Dihydroxycyclohexa-2,4-diene-1-carboxylate + NAD+ <=> Catechol + NADH + CO2 + H+ (R00813, EC 1.3.1.25). Catalysed by dihydroxycyclohexadiene carboxylate dehydrogenase: QGN23_05710.
3) New starting compound: Toluate => cis-1,2-Dihydroxy-4-methylcyclohexa-3,5-diene-1-carboxylate. Toluate + Oxygen + NADH + H+ <=> cis-1,2-Dihydroxy-4-methylcyclohexa-3,5-diene-1-carboxylate + NAD+ (R05290, EC 1.14.12.-). Catalysed by benzoate/toluate 1,2-dioxygenase subunit alpha: QGN23_05725; benzoate/toluate 1,2-dioxygenase subunit beta: benB; benzoate/toluate 1,2-dioxygenase reductase component: benC, QGN23_14155.
4) cis-1,2-Dihydroxy-4-methylcyclohexa-3,5-diene-1-carboxylate => 4-Methylcatechol. cis-1,2-Dihydroxy-4-methylcyclohexa-3,5-diene-1-carboxylate + NAD+ <=> 4-Methylcatechol + CO2 + NADH + H+ (R05292, EC 1.3.1.67). Catalysed by dihydroxycyclohexadiene carboxylate dehydrogenase: QGN23_05710.
5) New starting compound: o-Toluate => 1,2-Dihydroxy-6-methylcyclohexa-3,5-dienecarboxylate. o-Toluate + Oxygen + NADH + H+ <=> 1,2-Dihydroxy-6-methylcyclohexa-3,5-dienecarboxylate + NAD+ (R05428, EC 1.14.12.-). Catalysed by benzoate/toluate 1,2-dioxygenase subunit alpha: QGN23_05725; benzoate/toluate 1,2-dioxygenase subunit beta: benB; benzoate/toluate 1,2-dioxygenase reductase component: benC, QGN23_14155.
6) 1,2-Dihydroxy-6-methylcyclohexa-3,5-dienecarboxylate => 2,3-Dihydroxytoluene. 1,2-Dihydroxy-6-methylcyclohexa-3,5-dienecarboxylate + NAD+ <=> 2,3-Dihydroxytoluene + NADH + CO2 + H+ (R05314, EC 1.3.1.68). Catalysed by dihydroxycyclohexadiene carboxylate dehydrogenase: QGN23_05710.
7) New starting compound: m-Methylbenzoate => 1,6-Dihydroxy-5-methylcyclohexa-2,4-dienecarboxylate. m-Methylbenzoate + NADH + Oxygen + H+ <=> 1,6-Dihydroxy-5-methylcyclohexa-2,4-dienecarboxylate + NAD+ (R05665, EC 1.14.12.-). Catalysed by benzoate/toluate 1,2-dioxygenase subunit alpha: QGN23_05725; benzoate/toluate 1,2-dioxygenase subunit beta: benB; benzoate/toluate 1,2-dioxygenase reductase component: benC, QGN23_14155.
8) 1,6-Dihydroxy-5-methylcyclohexa-2,4-dienecarboxylate => 2,3-Dihydroxytoluene. 1,6-Dihydroxy-5-methylcyclohexa-2,4-dienecarboxylate + NAD+ <=> 2,3-Dihydroxytoluene + CO2 + NADH + H+ (R05309, EC 1.3.1.-). Catalysed by dihydroxycyclohexadiene carboxylate dehydrogenase: QGN23_05710.

Further reactions
* Toluate => cis-1,2-Dihydroxy-4-methylcyclohexa-3,5-diene-1-carboxylate. Toluate + Oxygen + NADPH + H+ <=> cis-1,2-Dihydroxy-4-methylcyclohexa-3,5-diene-1-carboxylate + NADP+ (R05291, EC 1.14.12.-). Catalysed by benzoate/toluate 1,2-dioxygenase subunit alpha: QGN23_05725; benzoate/toluate 1,2-dioxygenase subunit beta: benB; benzoate/toluate 1,2-dioxygenase reductase component: benC, QGN23_14155.
* cis-1,2-Dihydroxy-4-methylcyclohexa-3,5-diene-1-carboxylate => 4-Methylcatechol. cis-1,2-Dihydroxy-4-methylcyclohexa-3,5-diene-1-carboxylate + NADP+ <=> 4-Methylcatechol + CO2 + NADPH + H+ (R05293, EC 1.3.1.67). Catalysed by dihydroxycyclohexadiene carboxylate dehydrogenase: QGN23_05710.

This pathway is Xylene degradation - Chryseobacterium gotjawalense.
KEGG pathway chrc00622
Class: Metabolism > Xenobiotics biodegradation and metabolism

Modules complete in this genome
* Benzoate degradation, benzoate => catechol / methylbenzoate => methylcatechol (M00551)
